Polypeptide chain elongation in Pseudidiomarina donghaiensis

Class: Protein biosynthesis. Proteins placed by automatic annotation (unreviewed entries).

Other members. Genes: efp (CWE24_12465, A0A432XB43)
